Butanoate metabolism in Vagococcus bubulae

Class: Lipid metabolism. Proteins placed by automatic annotation (unreviewed entries).

Other members. Genes: CBF36_05780 (A0A429ZL40), CBF36_05515 (A0A429ZLT3)
